Phytohormone action > signalling peptides > NCRP (non-cysteine-rich-peptide) category > DVL/ROT-peptide activity
Phyllostachys edulis, MapMan bin assignment (PLAZA 5.0)

Identifier: 11.10.1.6
Parent bin: Phytohormone action > signalling peptides > NCRP (non-cysteine-rich-peptide) category
Child terms with annotated genes: Phytohormone action > signalling peptides > NCRP (non-cysteine-rich-peptide) category > DVL/ROT-peptide activity > DVL/RTFL-precursor polypeptide (5)

Phytohormone action > signalling peptides > NCRP (non-cysteine-rich-peptide) category > DVL/ROT-peptide activity > DVL/RTFL-precursor polypeptide (5):
- PH02Gene05002
- PH02Gene07454
- PH02Gene11437
- PH02Gene25871
- PH02Gene39642
